Pathway: Inositol phosphate metabolism - Natronomonas pharaonis
KEGG pathway nph00562
Organism: Natronomonas pharaonis (Prokaryotes > Archaea > Methanobacteriota > Natronomonas)
Derived from the reference map by orthology, which does not show that the pathway is active here.
Class: Metabolism > Carbohydrate metabolism

[Reactions]
- 1D-myo-Inositol 3-phosphate => myo-Inositol. 1D-myo-Inositol 3-phosphate + H2O <=> myo-Inositol + Orthophosphate (R01187, EC 3.1.3.25). Catalysed by myo-inositol-1(or 4)-monophosphatase: suhB (NP_4188A).
- Inositol 1-phosphate => myo-Inositol. Inositol 1-phosphate + H2O <=> myo-Inositol + Orthophosphate (R01185, EC 3.1.3.25). Catalysed by myo-inositol-1(or 4)-monophosphatase: suhB.
- Glycerone phosphate => D-Glyceraldehyde 3-phosphate. D-Glyceraldehyde 3-phosphate <=> Glycerone phosphate (R01015, EC 5.3.1.1). Catalysed by triosephosphate isomerase (TIM): tpiA1 (NP_2182A), tpiA2 (NP_3716A).
- myo-Inositol 4-phosphate => myo-Inositol. myo-Inositol 4-phosphate + H2O <=> myo-Inositol + Orthophosphate (R01186, EC 3.1.3.25). Catalysed by myo-inositol-1(or 4)-monophosphatase: suhB.
